EMBL GEMs Pontibacillus halophilus JSM 076056 DSM 19796: Inorganic Ion Transport and Metabolism
Organism: Pontibacillus halophilus JSM 076056 DSM 19796
14 reactions and 7 genes.
The model file names no subsystems; reactions are grouped by the subsystem or pathway that their identifiers have in BiGG, VMH, KEGG or MetaCyc, so a group may be only a fragment of its pathway.

1. Calcium / sodium antiporter (1:1)
   Calcium [cytosol] + Sodium [periplasm] ⇌ Sodium [cytosol] + Calcium [periplasm]
   Genes: WP_026799927.1

2. Cadmium (+2) transport in via permease (no H+)
   Cadmium [periplasm] → Cadmium [cytosol]
   Genes: WP_026801268.1

3. Cobalt transport in via permease (no H+)
   Co2+ [periplasm] → Co2+ [cytosol]
   Genes: WP_026801268.1

4. Cuprous Oxidase (Cu+1), EC 1.16.3
   4 Cu+ + 4 H+ + O2 → 4 Cu2+ + 2 H2O  (periplasm)
   Genes: WP_026800758.1

5. Copper transport in via permease (no H+)
   Cu2+ [periplasm] → Cu2+ [cytosol]
   Genes: WP_026801268.1

6. Potassium transport out via proton antiport (periplasm)
   Potassium [cytosol] + H+ [periplasm] → H+ [cytosol] + Potassium [periplasm]
   Genes: WP_026801378.1

7. Manganese transport in via permease (no H+)
   Mn2+ [periplasm] → Mn2+ [cytosol]
   Genes: WP_026801268.1

8. Sodium transport out via proton antiport (cytoplasm to periplasm)
   Sodium [cytosol] + H+ [periplasm] → H+ [cytosol] + Sodium [periplasm]
   Genes: WP_026799101.1 or WP_026800658.1

9. Ammonia reversible transport (periplasm)
   Ammonium [periplasm] ⇌ Ammonium [cytosol]
   Genes: none (spontaneous)

10. Nitrite transport in via proton symport, reversible (periplasm)
   H+ [periplasm] + Nitrite [periplasm] ⇌ H+ [cytosol] + Nitrite [cytosol]

11. O2 transport via diffusion (periplasm)
   O2 [periplasm] ⇌ O2 [cytosol]
   Genes: none (spontaneous)

12. Phosphate reversible transport via symport (periplasm)
   H+ [periplasm] + Phosphate [periplasm] ⇌ H+ [cytosol] + Phosphate [cytosol]

13. Zinc (Zn+2) ABC transporter, efflux (periplasm), EC 3.6.3.5
   ATP [cytosol] + H2O [cytosol] + Zinc [cytosol] → ADP [cytosol] + H+ [cytosol] + Phosphate [cytosol] + Zinc [periplasm]
   Genes: WP_081658274.1

14. Zinc transport in via permease (no H+)
   Zinc [periplasm] → Zinc [cytosol]
   Genes: WP_026801268.1